A KEGG organism pathway
Organism: Ferroglobus placidus (Prokaryotes > Archaea > Methanobacteriota > Ferroglobus)
The steps and any description are KEGG's general ones. This genome's genes are matched to them by orthology.

[Reaction sequence 1]
1) D-Fructose 6-phosphate <=> D-Mannose 6-phosphate. D-Mannose 6-phosphate <=> D-Fructose 6-phosphate (R00772, EC 5.3.1.8). Catalysed by mannose-6-phosphate isomerase: Ferp_1660; mannose-1-phosphate guanylyltransferase / mannose-6-phosphate isomerase: Ferp_1993.
2) D-Mannose 6-phosphate <=> D-Mannose 1-phosphate (R01818, EC 5.4.2.8). Catalysed by phosphomannomutase / phosphoglucomutase: Ferp_0104.
3) D-Mannose 1-phosphate => GDP-mannose. GTP + D-Mannose 1-phosphate <=> Diphosphate + GDP-mannose (R00885, EC 2.7.7.13). Catalysed by mannose-1-phosphate guanylyltransferase / mannose-6-phosphate isomerase: Ferp_1993.

[Further reactions]
D-Fructose 1,6-bisphosphate => D-Fructose 6-phosphate. D-Fructose 1,6-bisphosphate + H2O <=> D-Fructose 6-phosphate + Orthophosphate (R00762, EC 3.1.3.11). Catalysed by fructose 1,6-bisphosphate aldolase/phosphatase: Ferp_1532.
D-Fructose 1,6-bisphosphate <=> D-Glyceraldehyde 3-phosphate. D-Fructose 1,6-bisphosphate <=> Glycerone phosphate + D-Glyceraldehyde 3-phosphate (R01068, EC 4.1.2.13). Catalysed by fructose 1,6-bisphosphate aldolase/phosphatase: Ferp_1532; fructose-bisphosphate aldolase, class I: Ferp_2248; fructose-bisphosphate aldolase / 2-amino-3,7-dideoxy-D-threo-hept-6-ulosonate synthase: Ferp_0600.
D-Glyceraldehyde 3-phosphate <=> Glycerone phosphate (R01015, EC 5.3.1.1). Catalysed by triosephosphate isomerase (TIM): Ferp_2128.
D-Fructose 1-phosphate <=> Glycerone phosphate + D-Glyceraldehyde (R02568, EC 4.1.2.13). Catalysed by fructose 1,6-bisphosphate aldolase/phosphatase: Ferp_1532; fructose-bisphosphate aldolase, class I: Ferp_2248; fructose-bisphosphate aldolase / 2-amino-3,7-dideoxy-D-threo-hept-6-ulosonate synthase: Ferp_0600.
L-Fuculose 1-phosphate => (S)-Lactaldehyde + Glycerone phosphate. L-Fuculose 1-phosphate <=> Glycerone phosphate + (S)-Lactaldehyde (R02262, EC 4.1.2.17). Catalysed by L-fuculose-phosphate aldolase: Ferp_2262.

The pathway described above: Fructose and mannose metabolism - Ferroglobus placidus
KEGG pathway fpl00051
Class: Metabolism > Carbohydrate metabolism

[Modules complete in this genome]
GDP-Man biosynthesis, Fru-6P => GDP-Man (M01000)
